AGORA2 Paeniclostridium sordellii SSCC33589: Glycine, serine, alanine, and threonine metabolism
Organism: Paeniclostridium sordellii SSCC33589
11 reactions and 11 genes.
Reactions are grouped by the subsystem they have in other AGORA2 strains.

1. aspartate-semialdehyde dehydrogenase (ASAD), EC 1.2.1.11
   L-Aspartate 4-semialdehyde + NADP+ + phosphate ⇌ 4-Phospho-L-aspartate + H+ + NADPH  (cytoplasm)
   Genes: Paeniclostridium_sordellii_SSCC33589__.RAST.CDS.600
   MetaNetX MNXR832

2. aspartate kinase (ASPK), EC 2.7.2.4
   L-aspartate + ATP ⇌ 4-Phospho-L-aspartate + ADP  (cytoplasm)
   Genes: Paeniclostridium_sordellii_SSCC33589__.RAST.CDS.731
   MetaNetX MNXR861

3. Phosphoserine Phosphatase (L-Serine) (PSP_L), EC 3.1.3.3
   H2O + O-Phospho-L-serine → phosphate + L-serine  (cytoplasm)
   Genes: Paeniclostridium_sordellii_SSCC33589__.RAST.CDS.2920
   Rhea 21211; KEGG R00582; MetaNetX MNXR103260

4. Glycine Hydroxymethyltransferase, Reversible (GHMT2r), EC 2.1.2.1
   L-serine + 5,6,7,8-Tetrahydrofolate ⇌ Glycine + H2O + 5,10-Methylenetetrahydrofolate  (cytoplasm)
   Genes: Paeniclostridium_sordellii_SSCC33589__.RAST.CDS.3237
   Rhea 15484; KEGG R00945; MetaNetX MNXR100142

5. glycine-cleavage complex (GCCa), EC 1.4.4.2
   Glycine + H+ + Lipoylprotein → S-Aminomethyldihydrolipoylprotein + CO2  (cytoplasm)
   Genes: Paeniclostridium_sordellii_SSCC33589__.RAST.CDS.491 or Paeniclostridium_sordellii_SSCC33589__.RAST.CDS.492
   MetaNetX MNXR55549

6. glycine cleavage complex (GCCb), EC 2.1.2.10
   S-Aminomethyldihydrolipoylprotein + 5,6,7,8-Tetrahydrofolate → Dihydrolipolprotein + 5,10-Methylenetetrahydrofolate + Ammonium  (cytoplasm)
   Genes: Paeniclostridium_sordellii_SSCC33589__.RAST.CDS.3168 and unknown gene
   MetaNetX MNXR82977

7. glycine-cleavage complex (GCCc), EC 1.8.1.4
   Dihydrolipolprotein + NAD+ → H+ + Lipoylprotein + NADH  (cytoplasm)
   Genes: Paeniclostridium_sordellii_SSCC33589__.RAST.CDS.3162 or (unknown gene and Paeniclostridium_sordellii_SSCC33589__.RAST.CDS.3168) or (Paeniclostridium_sordellii_SSCC33589__.RAST.CDS.491 and Paeniclostridium_sordellii_SSCC33589__.RAST.CDS.3168 and Paeniclostridium_sordellii_SSCC33589__.RAST.CDS.492)
   MetaNetX MNXR2572

8. glycine C-acetyltransferase (GLYAT), EC 2.3.1.29
   Acetyl-CoA + Glycine ⇌ L-2-amino-3-oxobutanoic acid + CoA  (cytoplasm)
   Genes: Paeniclostridium_sordellii_SSCC33589__.RAST.CDS.3299
   MetaNetX MNXR69171

9. L-threonine dehydrogenase (THRD), EC 1.1.1.103
   NAD+ + L-threonine → L-2-amino-3-oxobutanoic acid + H+ + NADH  (cytoplasm)
   Genes: Paeniclostridium_sordellii_SSCC33589__.RAST.CDS.3298
   MetaNetX MNXR69968

10. L-Threonine Deaminase (THRD_L), EC 4.3.1.19
   L-threonine → 2-Oxobutanoate + Ammonium  (cytoplasm)
   Genes: Paeniclostridium_sordellii_SSCC33589__.RAST.CDS.957
   KEGG R00996; MetaNetX MNXR104714

11. 2-Oxobutanoate Dehydrogenase, Cytosolic (OBDHc)
   2-Oxobutanoate + CoA + NAD+ → CO2 + NADH + Propanoyl-CoA  (cytoplasm)
   MetaNetX MNXR102133